Pathway: Carbapenem biosynthesis - Pseudomonas poae
KEGG pathway ppz00332
Organism: Pseudomonas poae (Prokaryotes > Bacteria > other Gammaproteobacteria > Pseudomonas)
Projected from a reference pathway through KEGG orthologs, so not all of it need apply to this organism.
Class: Metabolism > Biosynthesis of other secondary metabolites

Carbapenems are broad-spectrum beta-lactam antibiotics, which are often considered as the antibiotics of last resort. A naturally occurring carbapenem, thienamycin, was first discovered in Streptomyces cattleya. This diagram shows how a simple carbapenem, carbapenem-3-carboxylate, is synthesized from malonyl-CoA and pyrroline-5-carboxylate. For structurally complex carbapenems, such as thienamycin, olivanic acid, epi-thienamycin and carbapenems of the OA-6129 group, uncertainty remains about the mechanism and timing for the inversion of the C-5 carbapenam bridgehead, the desaturation of the C-2/C-3 bond and the attachment of the C-2 and C-6 side chains.

## Reactions
L-Glutamate => L-Glutamyl 5-phosphate. ATP + L-Glutamate <=> ADP + L-Glutamyl 5-phosphate (R00239, EC 2.7.2.11). Catalysed by glutamate 5-kinase: H045_16520.
L-Glutamyl 5-phosphate => L-Glutamate 5-semialdehyde. L-Glutamate 5-semialdehyde + Orthophosphate + NADP+ <=> L-Glutamyl 5-phosphate + NADPH + H+ (R03313, EC 1.2.1.41). Catalysed by glutamate-5-semialdehyde dehydrogenase: proA (H045_17530).
